EMBL GEMs Sphingopyxis macrogoltabida 203: Glycerophospholipid metabolism
Organism: Sphingopyxis macrogoltabida 203
116 reactions and 21 genes.
The model file names no subsystems; reactions are grouped by the subsystem or pathway that their identifiers have in BiGG, VMH, KEGG or MetaCyc, so a group may be only a fragment of its pathway.

reaction | equation | compartment | EC | gene rule | PMID
ACPPAT120: Acyl-(acyl carrier protein):phosphate acyltransferase (C12:0) | Dodecanoyl-ACP (n-C12:0ACP) + H+ + Phosphate → Acyl carrier protein + Dodecanoly-phosphate (n-C12:0) | cytosol | - | WP_003039428.1 and WP_054729596.1 | -
APG3PAT120: Acyl-phosphate:glycerol-3-phosphate acyltransferase (C12:0) | Dodecanoly-phosphate (n-C12:0) + Glycerol 3-phosphate → 1-dodecanoyl-sn-glycerol 3-phosphate + H+ + Phosphate | cytosol | - | WP_054726691.1 | -
AGPAT120: 1-tetradecanoyl-sn-glycerol 3-phosphate O-acyltransferase (n-C12:0) | 1-dodecanoyl-sn-glycerol 3-phosphate + Dodecanoyl-ACP (n-C12:0ACP) → Acyl carrier protein + 1,2-didodecanoyl-sn-glycerol 3-phosphate | cytosol | 2.3.1.51 | WP_082396088.1 | -
DASYN120: CDP-diacylglycerol synthetase (n-C12:0) | CTP + H+ + 1,2-didodecanoyl-sn-glycerol 3-phosphate → CDP-1,2-didodecanoylglycerol + Diphosphate | cytosol | 2.7.7.41 | WP_054730183.1 | -
PGSA120: Phosphatidylglycerol synthase (n-C12:0) | CDP-1,2-didodecanoylglycerol + Glycerol 3-phosphate → CMP + H+ + Phosphatidylglycerophosphate (didodecanoyl, n-C12:0) | cytosol | 2.7.8.5 | WP_054587565.1 | -
PGPP120: Phosphatidylglycerol phosphate phosphatase (n-C14:0) | H2O + Phosphatidylglycerophosphate (didodecanoyl, n-C12:0) → Phosphatidylglycerol (didodecanoyl, n-C12:0) + Phosphate | cytosol | 3.1.3.27 | - | -
PSSA120: Phosphatidylserine syntase (n-C12:0) | CDP-1,2-didodecanoylglycerol + L-Serine → CMP + H+ + Phosphatidylserine (didodecanoyl, n-C12:0) | cytosol | 2.7.8.8 | - | -
PSD120: Phosphatidylserine decarboxylase (n-C12:0) | H+ + Phosphatidylserine (didodecanoyl, n-C12:0) → CO2 + Phosphatidylethanolamine (didodecanoyl, n-C12:0) | cytosol | 4.1.1.65 | WP_054727948.1 or WP_054730219.1 | -
ACPPAT140: Acyl-(acyl carrier protein):phosphate acyltransferase (C14:0) | H+ + Myristoyl-ACP (n-C14:0ACP) + Phosphate → Acyl carrier protein + Tetradecanoyl-phosphate (n-C14:0) | cytosol | - | WP_003039428.1 and WP_054729596.1 | -
APG3PAT140: Acyl-phosphate:glycerol-3-phosphate acyltransferase (C14:0) | Glycerol 3-phosphate + Tetradecanoyl-phosphate (n-C14:0) → 1-tetradecanoyl-sn-glycerol 3-phosphate + H+ + Phosphate | cytosol | - | WP_054726691.1 | -
AGPAT140: 1-tetradecanoyl-sn-glycerol 3-phosphate O-acyltransferase (n-C14:0) | 1-tetradecanoyl-sn-glycerol 3-phosphate + Myristoyl-ACP (n-C14:0ACP) → Acyl carrier protein + 1,2-ditetradecanoyl-sn-glycerol 3-phosphate | cytosol | 2.3.1.51 | WP_082396088.1 | -
DASYN140: CDP-diacylglycerol synthetase (n-C14:0) | CTP + H+ + 1,2-ditetradecanoyl-sn-glycerol 3-phosphate → CDP-1,2-ditetradecanoylglycerol + Diphosphate | cytosol | 2.7.7.41 | WP_054730183.1 | -
PGSA140: Phosphatidylglycerol synthase (n-C14:0) | CDP-1,2-ditetradecanoylglycerol + Glycerol 3-phosphate → CMP + H+ + Phosphatidylglycerophosphate (ditetradecanoyl, n-C14:0) | cytosol | - | WP_054587565.1 | -
PGPP140: Phosphatidylglycerol phosphate phosphatase (n-C14:0) | H2O + Phosphatidylglycerophosphate (ditetradecanoyl, n-C14:0) → Phosphatidylglycerol (ditetradecanoyl, n-C14:0) + Phosphate | cytosol | - | - | -
PSSA140: Phosphatidylserine syntase (n-C14:0) | CDP-1,2-ditetradecanoylglycerol + L-Serine → CMP + H+ + Phosphatidylserine (ditetradecanoyl, n-C14:0) | cytosol | - | - | -
PSD140: Phosphatidylserine decarboxylase (n-C14:0) | H+ + Phosphatidylserine (ditetradecanoyl, n-C14:0) → CO2 + Phosphatidylethanolamine (ditetradecanoyl, n-C14:0) | cytosol | - | WP_054727948.1 or WP_054730219.1 | -
ACPPAT141: Acyl-(acyl carrier protein):phosphate acyltransferase (C14:1) | H+ + Phosphate + Cis-tetradec-7-enoyl-[acyl-carrier protein] (n-C14:1) → Acyl carrier protein + Tetradecanoyl-phosphate (n-C14:1) | cytosol | - | WP_003039428.1 and WP_054729596.1 | -
APG3PAT141: Acyl-phosphate:glycerol-3-phosphate acyltransferase (C14:1) | Glycerol 3-phosphate + Tetradecanoyl-phosphate (n-C14:1) → 1-tetradec-7-enoyl-sn-glycerol 3-phosphate + H+ + Phosphate | cytosol | - | WP_054726691.1 | -
AGPAT141: 1-tetradec-7-enoyl-sn-glycerol 3-phosphate O-acyltransferase (n-C14:1) | 1-tetradec-7-enoyl-sn-glycerol 3-phosphate + Cis-tetradec-7-enoyl-[acyl-carrier protein] (n-C14:1) → Acyl carrier protein + 1,2-ditetradec-7-enoyl-sn-glycerol 3-phosphate | cytosol | 2.3.1.51 | WP_082396088.1 | -
DASYN141: CDP-diacylglycerol synthetase (n-C14:1) | CTP + H+ + 1,2-ditetradec-7-enoyl-sn-glycerol 3-phosphate → CDP-1,2-ditetradec-7-enoylglycerol + Diphosphate | cytosol | 2.7.7.41 | WP_054730183.1 | -
PGSA141: Phosphatidylglycerol synthase (n-C14:1) | CDP-1,2-ditetradec-7-enoylglycerol + Glycerol 3-phosphate → CMP + H+ + Phosphatidylglycerophosphate (ditetradec-7-enoyl, n-C14:1) | cytosol | - | WP_054587565.1 | -
PGPP141: Phosphatidylglycerol phosphate phosphatase (n-C14:1) | H2O + Phosphatidylglycerophosphate (ditetradec-7-enoyl, n-C14:1) → Phosphatidylglycerol (ditetradec-7-enoyl, n-C14:1) + Phosphate | cytosol | - | - | -
PSSA141: Phosphatidylserine syntase (n-C14:1) | CDP-1,2-ditetradec-7-enoylglycerol + L-Serine → CMP + H+ + Phosphatidylserine (ditetradec-7-enoyl, n-C14:1) | cytosol | - | - | -
PSD141: Phosphatidylserine decarboxylase (n-C14:1) | H+ + Phosphatidylserine (ditetradec-7-enoyl, n-C14:1) → CO2 + Phosphatidylethanolamine (ditetradec-7-enoyl, n-C14:1) | cytosol | - | WP_054727948.1 or WP_054730219.1 | -
ACPPAT160: Acyl-(acyl carrier protein):phosphate acyltransferase (C16:0) | H+ + Palmitoyl-ACP (n-C16:0ACP) + Phosphate → Acyl carrier protein + Hexadecanoyl-phosphate (n-C16:0) | cytosol | - | WP_003039428.1 and WP_054729596.1 | -
APG3PAT160: Acyl-phosphate:glycerol-3-phosphate acyltransferase (C16:0) | Glycerol 3-phosphate + Hexadecanoyl-phosphate (n-C16:0) → 1-hexadecanoyl-sn-glycerol 3-phosphate + H+ + Phosphate | cytosol | - | WP_054726691.1 | -
AGPAT160: 1-hexadecanoyl-sn-glycerol 3-phosphate O-acyltransferase (n-C16:0) | 1-hexadecanoyl-sn-glycerol 3-phosphate + Palmitoyl-ACP (n-C16:0ACP) → Acyl carrier protein + 1,2-dihexadecanoyl-sn-glycerol 3-phosphate | cytosol | 2.3.1.51 | WP_054724627.1 or WP_054733693.1 or WP_082396088.1 | -
DASYN160: CDP-diacylglycerol synthetase (n-C16:0) | CTP + H+ + 1,2-dihexadecanoyl-sn-glycerol 3-phosphate → CDP-1,2-dihexadecanoylglycerol + Diphosphate | cytosol | 2.7.7.41 | WP_054730183.1 | -
PGSA160: Phosphatidylglycerol synthase (n-C16:0) | CDP-1,2-dihexadecanoylglycerol + Glycerol 3-phosphate → CMP + H+ + Phosphatidylglycerophosphate (dihexadecanoyl, n-C16:0) | cytosol | 2.7.8.5 | WP_054587565.1 | -
PGPP160: Phosphatidylglycerol phosphate phosphatase (n-C16:0) | H2O + Phosphatidylglycerophosphate (dihexadecanoyl, n-C16:0) → Phosphatidylglycerol (dihexadecanoyl, n-C16:0) + Phosphate | cytosol | 3.1.3.27 | - | -
PSSA160: Phosphatidylserine syntase (n-C16:0) | CDP-1,2-dihexadecanoylglycerol + L-Serine → CMP + H+ + Phosphatidylserine (dihexadecanoyl, n-C16:0) | cytosol | 2.7.8.8 | WP_054730209.1 | -
PSD160: Phosphatidylserine decarboxylase (n-C16:0) | H+ + Phosphatidylserine (dihexadecanoyl, n-C16:0) → CO2 + Phosphatidylethanolamine (dihexadecanoyl, n-C16:0) | cytosol | 4.1.1.65 | WP_054727948.1 or WP_054730219.1 | -
ACPPAT161: Acyl-(acyl carrier protein):phosphate acyltransferase (C16:1) | H+ + Cis-hexadec-9-enoyl-[acyl-carrier protein] (n-C16:1) + Phosphate → Acyl carrier protein + Hexadecanoyl-phosphate (n-C16:1) | cytosol | - | WP_003039428.1 and WP_054729596.1 | -
APG3PAT161: Acyl-phosphate:glycerol-3-phosphate acyltransferase (C16:1) | Glycerol 3-phosphate + Hexadecanoyl-phosphate (n-C16:1) → 1-hexadec-9-enoyl-sn-glycerol 3-phosphate + H+ + Phosphate | cytosol | - | WP_054726691.1 | -
AGPAT161: 1-hexadec-7-enoyl-sn-glycerol 3-phosphate O-acyltransferase (n-C16:1) | 1-hexadec-9-enoyl-sn-glycerol 3-phosphate + Cis-hexadec-9-enoyl-[acyl-carrier protein] (n-C16:1) → Acyl carrier protein + 1,2-dihexadec-9-enoyl-sn-glycerol 3-phosphate | cytosol | 2.3.1.51 | WP_082396088.1 | -
DASYN161: CDP-diacylglycerol synthetase (n-C16:1) | CTP + H+ + 1,2-dihexadec-9-enoyl-sn-glycerol 3-phosphate → CDP-1,2-dihexadec-9-enoylglycerol + Diphosphate | cytosol | 2.7.7.41 | WP_054730183.1 | -
PGSA161: Phosphatidylglycerol synthase (n-C16:1) | CDP-1,2-dihexadec-9-enoylglycerol + Glycerol 3-phosphate → CMP + H+ + Phosphatidylglycerophosphate (dihexadec-9-enoyl, n-C16:1) | cytosol | 2.7.8.5 | WP_054587565.1 | -
PGPP161: Phosphatidylglycerol phosphate phosphatase (n-C16:1) | H2O + Phosphatidylglycerophosphate (dihexadec-9-enoyl, n-C16:1) → Phosphatidylglycerol (dihexadec-9-enoyl, n-C16:1) + Phosphate | cytosol | 3.1.3.27 | - | -
PSSA161: Phosphatidylserine syntase (n-C16:1) | CDP-1,2-dihexadec-9-enoylglycerol + L-Serine → CMP + H+ + Phosphatidylserine (dihexadec-9-enoyl, n-C16:1) | cytosol | 2.7.8.8 | - | -
PSD161: Phosphatidylserine decarboxylase (n-C16:1) | H+ + Phosphatidylserine (dihexadec-9-enoyl, n-C16:1) → CO2 + Phosphatidylethanolamine (dihexadec-9enoyl, n-C16:1) | cytosol | 4.1.1.65 | WP_054727948.1 or WP_054730219.1 | -
ACPPAT180: Acyl-(acyl carrier protein):phosphate acyltransferase (C18:0) | H+ + Octadecanoyl-ACP (n-C18:0ACP) + Phosphate → Acyl carrier protein + Octadecanoyl-phosphate (n-C18:0) | cytosol | - | WP_003039428.1 and WP_054729596.1 | -
APG3PAT180: Acyl-phosphate:glycerol-3-phosphate acyltransferase (C18:0) | Glycerol 3-phosphate + Octadecanoyl-phosphate (n-C18:0) → 1-octadecanoyl-sn-glycerol 3-phosphate + H+ + Phosphate | cytosol | - | WP_054726691.1 | -
AGPAT180: 1-octadecanoyl-sn-glycerol 3-phosphate O-acyltransferase (n-C18:0) | 1-octadecanoyl-sn-glycerol 3-phosphate + Octadecanoyl-ACP (n-C18:0ACP) → Acyl carrier protein + 1,2-dioctadecanoyl-sn-glycerol 3-phosphate | cytosol | 2.3.1.51 | WP_082396088.1 | -
DASYN180: CDP-diacylglycerol synthetase (n-C18:0) | CTP + H+ + 1,2-dioctadecanoyl-sn-glycerol 3-phosphate → CDP-1,2-dioctadecanoylglycerol + Diphosphate | cytosol | 2.7.7.41 | WP_054730183.1 | -
PGSA180: Phosphatidylglycerol synthase (n-C18:0) | CDP-1,2-dioctadecanoylglycerol + Glycerol 3-phosphate → CMP + H+ + Phosphatidylglycerophosphate (dioctadecanoyl, n-C18:0) | cytosol | 2.7.8.5 | WP_054587565.1 | -
PGPP180: Phosphatidylglycerol phosphate phosphatase (n-C18:0) | H2O + Phosphatidylglycerophosphate (dioctadecanoyl, n-C18:0) → Phosphatidylglycerol (dioctadecanoyl, n-C18:0) + Phosphate | cytosol | 3.1.3.27 | - | -
PSSA180: Phosphatidylserine syntase (n-C18:0) | CDP-1,2-dioctadecanoylglycerol + L-Serine → CMP + H+ + Phosphatidylserine (dioctadecanoyl, n-C18:0) | cytosol | 2.7.8.8 | WP_054730209.1 | -
PSD180: Phosphatidylserine decarboxylase (n-C18:0) | H+ + Phosphatidylserine (dioctadecanoyl, n-C18:0) → CO2 + Phosphatidylethanolamine (dioctadecanoyl, n-C18:0) | cytosol | 4.1.1.65 | WP_054727948.1 or WP_054730219.1 | -
ACPPAT181: Acyl-(acyl carrier protein):phosphate acyltransferase (C18:1) | H+ + Cis-octadec-11-enoyl-[acyl-carrier protein] (n-C18:1) + Phosphate → Acyl carrier protein + Octadecanoyl-phosphate (n-C18:1) | cytosol | - | WP_003039428.1 and WP_054729596.1 | -
APG3PAT181: Acyl-phosphate:glycerol-3-phosphate acyltransferase (C18:1) | Glycerol 3-phosphate + Octadecanoyl-phosphate (n-C18:1) → 1-octadec-11-enoyl-sn-glycerol 3-phosphate + H+ + Phosphate | cytosol | - | WP_054726691.1 | -
AGPAT181: 1-octadec-7-enoyl-sn-glycerol 3-phosphate O-acyltransferase (n-C18:1) | 1-octadec-11-enoyl-sn-glycerol 3-phosphate + Cis-octadec-11-enoyl-[acyl-carrier protein] (n-C18:1) → Acyl carrier protein + 1,2-dioctadec-11-enoyl-sn-glycerol 3-phosphate | cytosol | 2.3.1.51 | WP_082396088.1 | -
DASYN181: CDP-diacylglycerol synthetase (n-C18:1) | CTP + H+ + 1,2-dioctadec-11-enoyl-sn-glycerol 3-phosphate → CDP-1,2-dioctadec-11-enoylglycerol + Diphosphate | cytosol | 2.7.7.41 | WP_054730183.1 | -
PGSA181: Phosphatidylglycerol synthase (n-C18:1) | CDP-1,2-dioctadec-11-enoylglycerol + Glycerol 3-phosphate → CMP + H+ + Phosphatidylglycerophosphate (dioctadec-11-enoyl, n-C18:1) | cytosol | 2.7.8.5 | WP_054587565.1 | -
PGPP181: Phosphatidylglycerol phosphate phosphatase (n-C18:1) | H2O + Phosphatidylglycerophosphate (dioctadec-11-enoyl, n-C18:1) → Phosphatidylglycerol (dioctadec-11-enoyl, n-C18:1) + Phosphate | cytosol | 3.1.3.27 | - | -
PSSA181: Phosphatidylserine syntase (n-C18:1) | CDP-1,2-dioctadec-11-enoylglycerol + L-Serine → CMP + H+ + Phosphatidylserine (dioctadec-11-enoyl, n-C18:1) | cytosol | 2.7.8.8 | - | -
PSD181: Phosphatidylserine decarboxylase (n-C18:1) | H+ + Phosphatidylserine (dioctadec-11-enoyl, n-C18:1) → CO2 + Phosphatidylethanolamine (dioctadec-11-enoyl, n-C18:1) | cytosol | 4.1.1.65 | WP_054727948.1 or WP_054730219.1 | -
GPDDA4: Glycerophosphodiester phosphodiesterase (Glycerophosphoglycerol) | Glycerophosphoglycerol + H2O → Glycerol + Glycerol 3-phosphate + H+ | cytosol | 3.1.4.46 | WP_082395965.1 | -
G3PAT160: Glycerol-3-phosphate acyltransferase (C16:0) | Glycerol 3-phosphate + Palmitoyl-ACP (n-C16:0ACP) → 1-hexadecanoyl-sn-glycerol 3-phosphate + Acyl carrier protein | cytosol | 2.3.1.15 | WP_054724629.1 | -
G3PD1: Glycerol-3-phosphate dehydrogenase (NAD) | Glycerol 3-phosphate + NAD+ ⇌ Dihydroxyacetone phosphate + H+ + NADH | cytosol | 1.1.1.94 | WP_054724639.1 or WP_054732059.1 | -
G3PD2_1: Glycerol-3-phosphate dehydrogenase (NADP) | Dihydroxyacetone phosphate + H+ + NADPH → Glycerol 3-phosphate + NADP+ | cytosol | 1.1.1.94 | WP_054732059.1 | -
LPLIPAL2E160: Lysophospholipase L2 (2-acylglycerophosphoethanolamine, n-C16:0) | 2-Acyl-sn-glycero-3-phosphoethanolamine (n-C16:0) + H2O → Sn-Glycero-3-phosphoethanolamine + H+ + Hexadecanoate (n-C16:0) | cytosol | 3.1.1.5 | WP_054724636.1 | -
GPDDA2: Glycerophosphodiester phosphodiesterase (Glycerophosphoethanolamine) | Sn-Glycero-3-phosphoethanolamine + H2O → Ethanolamine + Glycerol 3-phosphate + H+ | cytosol | 3.1.4.46 | WP_054724298.1 or WP_082395965.1 | -
2AGPEAT160: 2-acyl-glycerophospho-ethanolamine acyltransferase (n-C16:0) | 2-Acyl-sn-glycero-3-phosphoethanolamine (n-C16:0) + ATP + Hexadecanoate (n-C16:0) → AMP + Phosphatidylethanolamine (dihexadecanoyl, n-C16:0) + Diphosphate | cytosol | 2.3.1.40 | WP_054726497.1 | -
LPLIPAL2E180: Lysophospholipase L2 (2-acylglycerophosphoethanolamine, n-C18:0) | 2-Acyl-sn-glycero-3-phosphoethanolamine (n-C18:0) + H2O → Sn-Glycero-3-phosphoethanolamine + H+ + Octadecanoate (n-C18:0) | cytosol | 3.1.1.5 | WP_054724636.1 | -
2AGPEAT180: 2-acyl-glycerophospho-ethanolamine acyltransferase (n-C18:0) | 2-Acyl-sn-glycero-3-phosphoethanolamine (n-C18:0) + ATP + Octadecanoate (n-C18:0) → AMP + Phosphatidylethanolamine (dioctadecanoyl, n-C18:0) + Diphosphate | cytosol | 2.3.1.40 | WP_054726497.1 | -
PGPP120pp: Phosphatidylglycerol phosphate phosphatase (periplasm, n-C14:0) | H2O + Phosphatidylglycerophosphate (didodecanoyl, n-C12:0) → Phosphatidylglycerol (didodecanoyl, n-C12:0) + Phosphate | periplasm | 3.1.3.27 | - | -
CLPNS120pp: Cardiolipin synthase (periplasmic, n-C12:0) | 2 Phosphatidylglycerol (didodecanoyl, n-C12:0) ⇌ Cardiolipin (tetradodecanoyl, n-C12:0) + Glycerol | periplasm | - | WP_054728530.1 or WP_054729361.1 | -
CLPNH120pp: Cardiolipin hydrolase (periplasm, n-C12:0) | Cardiolipin (tetradodecanoyl, n-C12:0) + H2O → H+ + 1,2-didodecanoyl-sn-glycerol 3-phosphate + Phosphatidylglycerol (didodecanoyl, n-C12:0) | periplasm | - | - | -
PLIPA2A120pp: Phospholipase A2 (phosphatidate, n-C12:0) (periplasm) | H2O + 1,2-didodecanoyl-sn-glycerol 3-phosphate → 1-dodecanoyl-sn-glycerol 3-phosphate + Dodecanoate (n-C12:0) + H+ | periplasm | 3.1.1.4 | - | -
LPLIPAL1A120pp: Lysophospholipase L1 (2-acylglycerophosphotidate, n-C12:0) (periplasm) | 1-dodecanoyl-sn-glycerol 3-phosphate + H2O → Dodecanoate (n-C12:0) + Glycerol 3-phosphate + H+ | periplasm | 3.1.1.5 | WP_054725189.1 | -
CLPNS140pp: Cardiolipin synthase (periplasmic, n-C14:0) | 2 Phosphatidylglycerol (ditetradecanoyl, n-C14:0) ⇌ Cardiolipin (tetratetradecanoyl, n-C14:0) + Glycerol | periplasm | - | WP_054728530.1 or WP_054729361.1 | -
CLPNH140pp: Cardiolipin hydrolase (periplasm, n-C14:0) | Cardiolipin (tetratetradecanoyl, n-C14:0) + H2O → H+ + 1,2-ditetradecanoyl-sn-glycerol 3-phosphate + Phosphatidylglycerol (ditetradecanoyl, n-C14:0) | periplasm | - | - | -
PLIPA2A140pp: Phospholipase A2 (phosphatidate, n-C14:0) (periplasm) | H2O + 1,2-ditetradecanoyl-sn-glycerol 3-phosphate → 1-tetradecanoyl-sn-glycerol 3-phosphate + H+ + Tetradecanoate (n-C14:0) | periplasm | 3.1.1.4 | - | -
LPLIPAL1A140pp: Lysophospholipase L1 (2-acylglycerophosphotidate, n-C14:0) (periplasm) | 1-tetradecanoyl-sn-glycerol 3-phosphate + H2O → Glycerol 3-phosphate + H+ + Tetradecanoate (n-C14:0) | periplasm | 3.1.1.5 | WP_054725189.1 | -
CLPNS141pp: Cardiolipin synthase (periplasmic, n-C14:1) | 2 Phosphatidylglycerol (ditetradec-7-enoyl, n-C14:1) ⇌ Cardiolipin (tetratetradec-7-enoyl, n-C14:1) + Glycerol | periplasm | - | WP_054728530.1 or WP_054729361.1 | -
CLPNH141pp: Cardiolipin hydrolase (periplasm, n-C14:1) | Cardiolipin (tetratetradec-7-enoyl, n-C14:1) + H2O → H+ + 1,2-ditetradec-7-enoyl-sn-glycerol 3-phosphate + Phosphatidylglycerol (ditetradec-7-enoyl, n-C14:1) | periplasm | - | - | -
PLIPA2A141pp: Phospholipase A2 (phosphatidate, n-C14:1) (periplasm) | H2O + 1,2-ditetradec-7-enoyl-sn-glycerol 3-phosphate → 1-tetradec-7-enoyl-sn-glycerol 3-phosphate + H+ + Tetradecenoate (n-C14:1) | periplasm | 3.1.1.4 | - | -
LPLIPAL1A141pp: Lysophospholipase L1 (2-acylglycerophosphotidate, n-C14:1) (periplasm) | 1-tetradec-7-enoyl-sn-glycerol 3-phosphate + H2O → Glycerol 3-phosphate + H+ + Tetradecenoate (n-C14:1) | periplasm | 3.1.1.5 | WP_054725189.1 | -
CLPNS160pp: Cardiolipin synthase (periplasmic, n-C16:0) | 2 Phosphatidylglycerol (dihexadecanoyl, n-C16:0) ⇌ Cardiolipin (tetrahexadecanoyl, n-C16:0) + Glycerol | periplasm | - | WP_054728530.1 or WP_054729361.1 | -
CLPNH160pp: Cardiolipin hydrolase (periplasm, n-C16:0) | Cardiolipin (tetrahexadecanoyl, n-C16:0) + H2O → H+ + 1,2-dihexadecanoyl-sn-glycerol 3-phosphate + Phosphatidylglycerol (dihexadecanoyl, n-C16:0) | periplasm | - | - | -
PLIPA2A160pp: Phospholipase A2 (phosphatidate, n-C16:0) (periplasm) | H2O + 1,2-dihexadecanoyl-sn-glycerol 3-phosphate → 1-hexadecanoyl-sn-glycerol 3-phosphate + H+ + Hexadecanoate (n-C16:0) | periplasm | 3.1.1.4 | - | -
LPLIPAL1A160pp: Lysophospholipase L1 (2-acylglycerophosphotidate, n-C16:0) (periplasm) | 1-hexadecanoyl-sn-glycerol 3-phosphate + H2O → Glycerol 3-phosphate + H+ + Hexadecanoate (n-C16:0) | periplasm | 3.1.1.5 | WP_054725189.1 | -
CLPNS161pp: Cardiolipin synthase (periplasmic, n-C16:1) | 2 Phosphatidylglycerol (dihexadec-9-enoyl, n-C16:1) ⇌ Cardiolipin (tetrahexadec-9-enoyl, n-C16:1) + Glycerol | periplasm | - | WP_054728530.1 or WP_054729361.1 | -
CLPNH161pp: Cardiolipin hydrolase (periplasm, n-C16:1) | Cardiolipin (tetrahexadec-9-enoyl, n-C16:1) + H2O → H+ + 1,2-dihexadec-9-enoyl-sn-glycerol 3-phosphate + Phosphatidylglycerol (dihexadec-9-enoyl, n-C16:1) | periplasm | - | - | -
PLIPA2A161pp: Phospholipase A2 (phosphatidate, n-C16:1) (periplasm) | H2O + 1,2-dihexadec-9-enoyl-sn-glycerol 3-phosphate → 1-hexadec-9-enoyl-sn-glycerol 3-phosphate + H+ + Hexadecenoate (n-C16:1) | periplasm | - | - | -
LPLIPAL1A161pp: Lysophospholipase L1 (2-acylglycerophosphotidate, n-C16:1) (periplasm) | 1-hexadec-9-enoyl-sn-glycerol 3-phosphate + H2O → Glycerol 3-phosphate + H+ + Hexadecenoate (n-C16:1) | periplasm | - | WP_054725189.1 | -
CLPNS180pp: Cardiolipin synthase (periplasmic, n-C18:0) | 2 Phosphatidylglycerol (dioctadecanoyl, n-C18:0) ⇌ Cardiolipin (tetraoctadecanoyl, n-C18:0) + Glycerol | periplasm | - | WP_054728530.1 or WP_054729361.1 | -
CLPNH180pp: Cardiolipin hydrolase (periplasm, n-C18:0) | Cardiolipin (tetraoctadecanoyl, n-C18:0) + H2O → H+ + 1,2-dioctadecanoyl-sn-glycerol 3-phosphate + Phosphatidylglycerol (dioctadecanoyl, n-C18:0) | periplasm | - | - | -
PLIPA2A180pp: Phospholipase A2 (phosphatidate, n-C18:0) (periplasm) | H2O + 1,2-dioctadecanoyl-sn-glycerol 3-phosphate → 1-octadecanoyl-sn-glycerol 3-phosphate + H+ + Octadecanoate (n-C18:0) | periplasm | 3.1.1.4 | - | -
LPLIPAL1A180pp: Lysophospholipase L1 (2-acylglycerophosphotidate, n-C18:0) (periplasm) | 1-octadecanoyl-sn-glycerol 3-phosphate + H2O → Glycerol 3-phosphate + H+ + Octadecanoate (n-C18:0) | periplasm | 3.1.1.5 | WP_054725189.1 | -
CLPNS181pp: Cardiolipin synthase (periplasmic, n-C18:1) | 2 Phosphatidylglycerol (dioctadec-11-enoyl, n-C18:1) ⇌ Cardiolipin (tetraoctadec-11-enoyl, n-C18:1) + Glycerol | periplasm | - | WP_054728530.1 or WP_054729361.1 | -
CLPNH181pp: Cardiolipin hydrolase (periplasm, n-C18:1) | Cardiolipin (tetraoctadec-11-enoyl, n-C18:1) + H2O → H+ + 1,2-dioctadec-11-enoyl-sn-glycerol 3-phosphate + Phosphatidylglycerol (dioctadec-11-enoyl, n-C18:1) | periplasm | - | - | -
PLIPA2A181pp: Phospholipase A2 (phosphatidate, n-C18:1) (periplasm) | H2O + 1,2-dioctadec-11-enoyl-sn-glycerol 3-phosphate → 1-octadec-11-enoyl-sn-glycerol 3-phosphate + H+ + Octadecenoate (n-C18:1) | periplasm | - | - | -
LPLIPAL1A181pp: Lysophospholipase L1 (2-acylglycerophosphotidate, n-C18:1) (periplasm) | 1-octadec-11-enoyl-sn-glycerol 3-phosphate + H2O → Glycerol 3-phosphate + H+ + Octadecenoate (n-C18:1) | periplasm | - | WP_054725189.1 | -
PLIPA2G181pp: Phospholipase A2 (phosphatidylglycerol, n-C18:1) (periplasm) | H2O + Phosphatidylglycerol (dioctadec-11-enoyl, n-C18:1) → 1-Acyl-sn-glycero-3-phosphoglycerol (n-C18:1) + H+ + Octadecenoate (n-C18:1) | periplasm | - | - | -
LPLIPAL1G181pp: Lysophospholipase L1 (2-acylglycerophosphoglycerol, n-C18:1) (periplasm) | 1-Acyl-sn-glycero-3-phosphoglycerol (n-C18:1) + H2O → Glycerophosphoglycerol + H+ + Octadecenoate (n-C18:1) | periplasm | - | WP_054725189.1 | -
PGPP140pp: Phosphatidylglycerol phosphate phosphatase (periplasm, n-C14:0) | H2O + Phosphatidylglycerophosphate (ditetradecanoyl, n-C14:0) → Phosphatidylglycerol (ditetradecanoyl, n-C14:0) + Phosphate | periplasm | - | - | -
PGPP141pp: Phosphatidylglycerol phosphate phosphatase (periplasm, n-C14:1) | H2O + Phosphatidylglycerophosphate (ditetradec-7-enoyl, n-C14:1) → Phosphatidylglycerol (ditetradec-7-enoyl, n-C14:1) + Phosphate | periplasm | - | - | -
PGPP160pp: Phosphatidylglycerol phosphate phosphatase (periplasm, n-C16:0) | H2O + Phosphatidylglycerophosphate (dihexadecanoyl, n-C16:0) → Phosphatidylglycerol (dihexadecanoyl, n-C16:0) + Phosphate | periplasm | 3.1.3.27 | - | -
PGPP161pp: Phosphatidylglycerol phosphate phosphatase (periplasm, n-C16:1) | H2O + Phosphatidylglycerophosphate (dihexadec-9-enoyl, n-C16:1) → Phosphatidylglycerol (dihexadec-9-enoyl, n-C16:1) + Phosphate | periplasm | 3.1.3.27 | - | -
PGPP180pp: Phosphatidylglycerol phosphate phosphatase (periplasm, n-C18:0) | H2O + Phosphatidylglycerophosphate (dioctadecanoyl, n-C18:0) → Phosphatidylglycerol (dioctadecanoyl, n-C18:0) + Phosphate | periplasm | 3.1.3.27 | - | -
PGPP181pp: Phosphatidylglycerol phosphate phosphatase (periplasm, n-C18:1) | H2O + Phosphatidylglycerophosphate (dioctadec-11-enoyl, n-C18:1) → Phosphatidylglycerol (dioctadec-11-enoyl, n-C18:1) + Phosphate | periplasm | 3.1.3.27 | - | -
PLIPA2E120pp: Phospholipase A2 (phosphatidylethanolamine, n-C12:0) (periplasm) | H2O + Phosphatidylethanolamine (didodecanoyl, n-C12:0) → 1-Acyl-sn-glycero-3-phosphoethanolamine (n-C12:0) + Dodecanoate (n-C12:0) + H+ | periplasm | - | - | -
LPLIPAL1E120pp: Lysophospholipase L1 (2-acylglycerophosphoethanolamine, n-C12:0) (periplasm) | 1-Acyl-sn-glycero-3-phosphoethanolamine (n-C12:0) + H2O → Dodecanoate (n-C12:0) + Sn-Glycero-3-phosphoethanolamine + H+ | periplasm | - | WP_054725189.1 | -
PLIPA2E140pp: Phospholipase A2 (phosphatidylethanolamine, n-C14:0) (periplasm) | H2O + Phosphatidylethanolamine (ditetradecanoyl, n-C14:0) → 1-Acyl-sn-glycero-3-phosphoethanolamine (n-C14:0) + H+ + Tetradecanoate (n-C14:0) | periplasm | - | - | -
LPLIPAL1E140pp: Lysophospholipase L1 (2-acylglycerophosphoethanolamine, n-C14:0) (periplasm) | 1-Acyl-sn-glycero-3-phosphoethanolamine (n-C14:0) + H2O → Sn-Glycero-3-phosphoethanolamine + H+ + Tetradecanoate (n-C14:0) | periplasm | - | WP_054725189.1 | -
PLIPA2E141pp: Phospholipase A2 (phosphatidylethanolamine, n-C14:1) (periplasm) | H2O + Phosphatidylethanolamine (ditetradec-7-enoyl, n-C14:1) → 1-Acyl-sn-glycero-3-phosphoethanolamine (n-C14:1) + H+ + Tetradecenoate (n-C14:1) | periplasm | - | - | -
LPLIPAL1E141pp: Lysophospholipase L1 (2-acylglycerophosphoethanolamine, n-C14:1) (periplasm) | 1-Acyl-sn-glycero-3-phosphoethanolamine (n-C14:1) + H2O → Sn-Glycero-3-phosphoethanolamine + H+ + Tetradecenoate (n-C14:1) | periplasm | - | WP_054725189.1 | -
PLIPA2E160pp: Phospholipase A2 (phosphatidylethanolamine, n-C16:0) (periplasm) | H2O + Phosphatidylethanolamine (dihexadecanoyl, n-C16:0) → 1-Acyl-sn-glycero-3-phosphoethanolamine (n-C16:0) + H+ + Hexadecanoate (n-C16:0) | periplasm | - | - | -
LPLIPAL1E160pp: Lysophospholipase L1 (2-acylglycerophosphoethanolamine, n-C16:0) (periplasm) | 1-Acyl-sn-glycero-3-phosphoethanolamine (n-C16:0) + H2O → Sn-Glycero-3-phosphoethanolamine + H+ + Hexadecanoate (n-C16:0) | periplasm | - | WP_054725189.1 | -
PLIPA2E161pp: Phospholipase A2 (phosphatidylethanolamine, n-C16:1) (periplasm) | H2O + Phosphatidylethanolamine (dihexadec-9enoyl, n-C16:1) → 1-Acyl-sn-glycero-3-phosphoethanolamine (n-C16:1) + H+ + Hexadecenoate (n-C16:1) | periplasm | - | - | -
LPLIPAL1E161pp: Lysophospholipase L1 (2-acylglycerophosphoethanolamine, n-C16:1) (periplasm) | 1-Acyl-sn-glycero-3-phosphoethanolamine (n-C16:1) + H2O → Sn-Glycero-3-phosphoethanolamine + H+ + Hexadecenoate (n-C16:1) | periplasm | - | WP_054725189.1 | -
PLIPA2E180pp: Phospholipase A2 (phosphatidylethanolamine, n-C18:0) (periplasm) | H2O + Phosphatidylethanolamine (dioctadecanoyl, n-C18:0) → 1-Acyl-sn-glycero-3-phosphoethanolamine (n-C18:0) + H+ + Octadecanoate (n-C18:0) | periplasm | - | - | -
LPLIPAL1E180pp: Lysophospholipase L1 (2-acylglycerophosphoethanolamine, n-C18:0) (periplasm) | 1-Acyl-sn-glycero-3-phosphoethanolamine (n-C18:0) + H2O → Sn-Glycero-3-phosphoethanolamine + H+ + Octadecanoate (n-C18:0) | periplasm | - | WP_054725189.1 | -
PLIPA2E181pp: Phospholipase A2 (phosphatidylethanolamine, n-C18:1) (periplasm) | H2O + Phosphatidylethanolamine (dioctadec-11-enoyl, n-C18:1) → 1-Acyl-sn-glycero-3-phosphoethanolamine (n-C18:1) + H+ + Octadecenoate (n-C18:1) | periplasm | - | - | -
LPLIPAL1E181pp: Lysophospholipase L1 (2-acylglycerophosphoethanolamine, n-C18:1) (periplasm) | 1-Acyl-sn-glycero-3-phosphoethanolamine (n-C18:1) + H2O → Sn-Glycero-3-phosphoethanolamine + H+ + Octadecenoate (n-C18:1) | periplasm | - | WP_054725189.1 | -